UMP biosynthesis via salvage pathway in Tenacibaculum jejuense

Class: Pyrimidine metabolism. Proteins placed by automatic annotation (unreviewed entries).

Sub-pathway: UMP from uridine
Step 1 of 1: uridine/cytidine kinase (EC 2.7.1.48). Genes: udk (TJEJU_1185, A0A238U6X7)
  cytidine + ATP = CMP + ADP + H(+) [RHEA:24674]
  uridine + ATP = UMP + ADP + H(+) [RHEA:16825]
